MapMan bin: Protein homeostasis > ubiquitin-proteasome system > ubiquitin-fold protein deconjugation > ubiquitin deconjugation > UCH deubiquitinase activities
Species: Trochodendron aralioides
Database: MapMan bin assignment (PLAZA 5.0)
Identifier: 19.2.3.1.3
Parent bin: Protein homeostasis > ubiquitin-proteasome system > ubiquitin-fold protein deconjugation > ubiquitin deconjugation
Child terms with annotated genes: Protein homeostasis > ubiquitin-proteasome system > ubiquitin-fold protein deconjugation > ubiquitin deconjugation > UCH deubiquitinase activities > deubiquitinase (UCH1/2) (2); Protein homeostasis > ubiquitin-proteasome system > ubiquitin-fold protein deconjugation > ubiquitin deconjugation > UCH deubiquitinase activities > deubiquitinase (UCH3) (2)

Protein homeostasis > ubiquitin-proteasome system > ubiquitin-fold protein deconjugation > ubiquitin deconjugation > UCH deubiquitinase activities > deubiquitinase (UCH1/2) (2):
- TAR636G2629
- TAR633G2800

Protein homeostasis > ubiquitin-proteasome system > ubiquitin-fold protein deconjugation > ubiquitin deconjugation > UCH deubiquitinase activities > deubiquitinase (UCH3) (2):
- TAR636G2892
- TAR629G3078
